One carbon pool by folate - Trichormus variabilis
KEGG pathway ava00670
Organism: Trichormus variabilis (Prokaryotes > Bacteria > Cyanobacteriota > Trichormus)
Projected from a reference pathway through KEGG orthologs, so not all of it need apply to this organism.
Class: Metabolism > Metabolism of cofactors and vitamins

Methionine degradation (module M00035, complete in this genome)
Step 1: L-Methionine => S-Adenosyl-L-methionine. Orthophosphate + Diphosphate + S-Adenosyl-L-methionine <=> ATP + L-Methionine + H2O (R00177, EC 2.5.1.6). Catalysed by S-adenosylmethionine synthetase: Ava_0780, Ava_4899.
Step 2: S-Adenosyl-L-methionine => S-Adenosyl-L-homocysteine. S-Adenosyl-L-methionine + DNA cytosine <=> S-Adenosyl-L-homocysteine + 5-Methylcytosine in DNA (R04858, EC 2.1.1.37). Catalysed by DNA (cytosine-5)-methyltransferase 1: Ava_0101, Ava_0731, Ava_B0330, Ava_C0232.
Step 3: S-Adenosyl-L-homocysteine => L-Homocysteine. S-Adenosyl-L-homocysteine + H2O <=> Adenosine + L-Homocysteine (R00192, EC 3.13.2.1). Catalysed by adenosylhomocysteinase: Ava_3963.
Step 4: L-Serine + L-Homocysteine => L-Cystathionine. L-Serine + L-Homocysteine <=> L-Cystathionine + H2O (R01290, EC 4.2.1.22). Catalysed by cystathionine beta-synthase: Ava_4156.

C1-unit interconversion, prokaryotes (module M00140, partly present)
Step 1: Tetrahydrofolate <=> 5,10-Methylenetetrahydrofolate. 5,10-Methylenetetrahydrofolate + Glycine + H2O <=> Tetrahydrofolate + L-Serine (R00945, EC 2.1.2.1). Catalysed by glycine hydroxymethyltransferase: Ava_2076.
Step 2: 5,10-Methylenetetrahydrofolate <=> 5,10-Methenyltetrahydrofolate. 5,10-Methylenetetrahydrofolate + NADP+ <=> 5,10-Methenyltetrahydrofolate + NADPH (R01220, EC 1.5.1.5). Catalysed by methylenetetrahydrofolate dehydrogenase (NADP+) / methenyltetrahydrofolate cyclohydrolase: Ava_2703.
Step 3: 5,10-Methenyltetrahydrofolate <=> 10-Formyltetrahydrofolate. 5,10-Methenyltetrahydrofolate + H2O <=> 10-Formyltetrahydrofolate + H+ (R01655, EC 3.5.4.9). Catalysed by methylenetetrahydrofolate dehydrogenase (NADP+) / methenyltetrahydrofolate cyclohydrolase: Ava_2703.
Step 4: 10-Formyltetrahydrofolate <=> Tetrahydrofolate. Reaction R00943. No gene is listed for this step.

Further reactions
5-Methyltetrahydrofolate <=> Tetrahydrofolate. 5-Methyltetrahydrofolate + L-Homocysteine <=> Tetrahydrofolate + L-Methionine (R00946, EC 2.1.1.13). Catalysed by 5-methyltetrahydrofolate--homocysteine methyltransferase: Ava_3052.
Tetrahydrofolate <=> 5,10-Methylenetetrahydrofolate. [Protein]-S8-aminomethyldihydrolipoyllysine + Tetrahydrofolate <=> Dihydrolipoylprotein + 5,10-Methylenetetrahydrofolate + Ammonia (R04125, EC 2.1.2.10). Catalysed by glycine cleavage system T protein (aminomethyltransferase): Ava_2760.
5,10-Methylenetetrahydrofolate <=> Tetrahydrofolate. 5,10-Methylenetetrahydrofolate + dUMP + NADPH + H+ <=> Tetrahydrofolate + dTMP + NADP+ (R06613, EC 2.1.1.148). Catalysed by thymidylate synthase (FAD): Ava_2917.
5,10-Methylenetetrahydrofolate => 5-Methyltetrahydrofolate. 5-Methyltetrahydrofolate + NAD+ <=> 5,10-Methylenetetrahydrofolate + NADH + H+ (R07168, EC 1.5.1.54). Catalysed by methylenetetrahydrofolate reductase (NADH): Ava_2992.
5,10-Methenyltetrahydrofolate => Folinic acid. Folinic acid <=> 5,10-Methenyltetrahydrofolate + H2O (R02300, EC 2.1.2.10). Catalysed by glycine cleavage system T protein (aminomethyltransferase): Ava_2760.
Folinic acid => 5,10-Methenyltetrahydrofolate. ATP + Folinic acid + H+ <=> ADP + Orthophosphate + 5,10-Methenyltetrahydrofolate (R02301, EC 6.3.3.2). Catalysed by 5-formyltetrahydrofolate cyclo-ligase: Ava_2095.
5,10-Methenyltetrahydrofolate => Tetrahydrofolate. 5'-Phosphoribosylglycinamide + 5,10-Methenyltetrahydrofolate + H2O <=> 5'-Phosphoribosyl-N-formylglycinamide + Tetrahydrofolate (R04326, EC 2.1.2.2). Catalysed by phosphoribosylglycinamide formyltransferase 1: Ava_0564.
10-Formyltetrahydrofolate => Tetrahydrofolate. 10-Formyltetrahydrofolate + H2O <=> Formate + Tetrahydrofolate (R00944, EC 3.5.1.10). Catalysed by formyltetrahydrofolate deformylase: Ava_4234.
10-Formyltetrahydrofolate <=> Tetrahydrofolate. 10-Formyltetrahydrofolate + 5'-Phosphoribosylglycinamide <=> Tetrahydrofolate + 5'-Phosphoribosyl-N-formylglycinamide (R04325, EC 2.1.2.2). Catalysed by phosphoribosylglycinamide formyltransferase 1: Ava_0564.
10-Formyltetrahydrofolate <=> Tetrahydrofolate. 10-Formyltetrahydrofolate + 1-(5'-Phosphoribosyl)-5-amino-4-imidazolecarboxamide <=> Tetrahydrofolate + 1-(5'-Phosphoribosyl)-5-formamido-4-imidazolecarboxamide (R04560, EC 2.1.2.3). Catalysed by phosphoribosylaminoimidazolecarboxamide formyltransferase / IMP cyclohydrolase: Ava_3818.

Other genes on the map
Ava_1927: dihydrolipoamide dehydrogenase [K00382; EC 1.8.1.4]
Ava_2761: glycine cleavage system H protein [K02437]
Ava_2762: glycine dehydrogenase (decarboxylating) alpha subunit [K00281; EC 1.4.4.2]

Compounds on the reference map, across all species
ATP; S-Adenosyl-L-methionine; S-Adenosyl-L-homocysteine; Glycine; L-Serine; L-Methionine; L-Cysteine; Tetrahydrofolate; Choline; 5,10-Methylenetetrahydrofolate; L-Homocysteine; Adenosine; Sarcosine; 10-Formyltetrahydrofolate; dTMP; dUMP; Dihydrofolate; 5-Methyltetrahydrofolate; 5,10-Methenyltetrahydrofolate; Folate; Betaine aldehyde; 5-Formiminotetrahydrofolate; Betaine; N,N-Dimethylglycine; L-Cystathionine; Folinic acid

Modules complete in this genome
Methionine degradation (M00035)
Glycine cleavage system (M00621)

Related pathways
Glycine, serine and threonine metabolism; Cysteine and methionine metabolism; Folate biosynthesis
